Organism: Salix purpurea
Source: PlantRegMap
Method: promoter motif matches that lie in conserved elements or pass the FunTFBS conservation filter

Targets with a functional binding site (FunTFBS) (17):
SapurV1A.0049s0450, SapurV1A.0067s0260, SapurV1A.0067s0370, SapurV1A.0153s0580, SapurV1A.0216s0260, SapurV1A.0276s0300, SapurV1A.0281s0230, SapurV1A.0285s0180, SapurV1A.0336s0100, SapurV1A.0541s0060, SapurV1A.0541s0080, SapurV1A.0818s0100, SapurV1A.0978s0100, SapurV1A.1297s0030, SapurV1A.1325s0020, SapurV1A.2084s0030, SapurV1A.3275s0030

Targets with a motif in a conserved element (64):
SapurV1A.0661s0070 SapurV1A.1275s0040 SapurV1A.0950s0030 SapurV1A.0047s0590 SapurV1A.0108s0150 SapurV1A.0085s0370 SapurV1A.0295s0410 SapurV1A.0208s0230 SapurV1A.0163s0150 SapurV1A.0868s0020 SapurV1A.0315s0070 SapurV1A.2308s0020 SapurV1A.0356s0030 SapurV1A.2198s0010 SapurV1A.1257s0090 SapurV1A.0272s0200 SapurV1A.0224s0180 SapurV1A.0174s0230 SapurV1A.3916s0010 SapurV1A.0984s0140 SapurV1A.0670s0010 SapurV1A.0567s0070 SapurV1A.0587s0230 SapurV1A.0167s0190 SapurV1A.0145s0150
SapurV1A.0292s0200 SapurV1A.0178s0120 SapurV1A.0206s0420 SapurV1A.2340s0020 SapurV1A.0228s0140 SapurV1A.0956s0030 SapurV1A.0197s0330 SapurV1A.0037s0750 SapurV1A.0015s0350 SapurV1A.0233s0050 SapurV1A.0150s0360 SapurV1A.0062s0300 SapurV1A.0430s0140 SapurV1A.0802s0080 SapurV1A.1326s0060 SapurV1A.0357s0010 SapurV1A.0038s0120 SapurV1A.0103s0240 SapurV1A.0058s0050 SapurV1A.0868s0040 SapurV1A.0292s0010 SapurV1A.0252s0250 SapurV1A.1338s0020 SapurV1A.0188s0100 SapurV1A.0737s0060
SapurV1A.0178s0140 SapurV1A.0038s0130 SapurV1A.0482s0140 SapurV1A.0924s0030 SapurV1A.0082s0290 SapurV1A.1704s0020 SapurV1A.0024s0810 SapurV1A.0121s0060 SapurV1A.0011s0520 SapurV1A.1821s0020 SapurV1A.0162s0220 SapurV1A.0145s0160 SapurV1A.0429s0040 SapurV1A.0001s1140

Regulon: SapurV1A.0389s0330 targets
